Pathway: Notch signaling pathway - Polyodon spathula (Mississippi paddlefish)
KEGG pathway pspa04330
Organism: Polyodon spathula (Mississippi paddlefish) (Eukaryotes > Animals > Fishes > other Actinopterygii)
Genes are placed on KEGG's reference pathway by orthology. The organism may not use every step.
Class: Environmental Information Processing > Signal transduction

The Notch signaling pathway is an evolutionarily conserved, intercellular signaling mechanism essential for proper embryonic development in all metazoan organisms in the Animal kingdom. The Notch proteins (Notch1-Notch4 in vertebrates) are single-pass receptors that are activated by the Delta (or Delta-like) and Jagged/Serrate families of membrane-bound ligands. They are transported to the plasma membrane as cleaved, but otherwise intact polypeptides. Interaction with ligand leads to two additional proteolytic cleavages that liberate the Notch intracellular domain (NICD) from the plasma membrane. The NICD translocates to the nucleus, where it forms a complex with the DNA binding protein CSL, displacing a histone deacetylase (HDAc)-co-repressor (CoR) complex from CSL. Components of an activation complex, such as MAML1 and histone acetyltransferases (HATs), are recruited to the NICD-CSL complex, leading to the transcriptional activation of Notch target genes.

Interactions and regulation (reference wiring, genes placed by orthology)
- lfng group (lfng, 121295762 [FNG], 121296349 [FNG], 121306163 [FNG], 121331145 [FNG]) activates and inhibits notch3.
- notch3 activates dtx2 group (dtx2, dtx3, 121297279 [DTX], 121299432 [DTX], 121302409 [DTX], 121307188 [DTX], 121309001 [DTX], 121309047 [DTX], si:dkey-3h3.3).
- notch3 is linked to rbpjb/121320203 [RBPSUH]/121323806 [RBPSUH] via Notch intracellular domain.
- rbpjb/121320203 [RBPSUH]/121323806 [RBPSUH] induces expression of 121322569 [HES1] group (121322569 [HES1], 121327435 [HES1], 121328254 [HES1], 121328271 [HES1], 121310168 [HES5], 121310169 [HES5], 121310170 [HES5], 121310171 [HES5], 121310172 [HES5], 121312260 [HES5], 121312261 [HES5], 121312262 [HES5], 121312263 [HES5], 121312264 [HES5], 121312265 [HES5], 121312266 [HES5], 121312682 [HES5], 121328448 [HES5], 121328573 [HES5], 121328574 [HES5], 121328575 [HES5], 121328576 [HES5], 121329102 [HES5], 121329176 [HES5], 121329178 [HES5], 121329188 [HES5], 121329211 [HES5], 121329212 [HES5]), heyl group (heyl, hey1, 121315802 [HEY], 121316910 [HEY]) and 121309615 [NRARP].
- rbpjb/121320203 [RBPSUH]/121323806 [RBPSUH] binds 121324217 [SNW1]/121330195 [SNW1].
- dll4 activates notch3.
- jag2b group (jag2b, 121303822 [JAG1], 121304885 [JAG1], 121316096 [JAG1], 121317222 [JAG1], 121324360 [JAG2]) activates and inhibits notch3.
- adam17b/121315402 [ADAM17] activates notch3.
- 121329747 [NUMBL] inhibits notch3.
- 121298016 [ITCH]/121319263 [ITCH] inhibits notch3 by ubiquitination.
- The complex of 121294789 [APH1]/121301778 [APH1] + 121324431 [PSEN1]/121329794 [PSEN1]/121317217 [PSEN2] + psenen/121304266 [PSENEN] + ncstn activates notch3.
- 121300700 [EP300] group (121300700 [EP300], 121301211 [EP300], 121306077 [EP300], 121331048 [EP300], 121301715 [PCAF], 121315138 [PCAF], 121324061 [PCAF]) activates rbpjb/121320203 [RBPSUH]/121323806 [RBPSUH].
- dvl1a group (dvl1a, 121305697 [DVL], 121306550 [DVL], 121322921 [DVL], 121326761 [DVL]) inhibits notch3.
- 121328693 [SPEN]/121328714 [SPEN] inhibits rbpjb/121320203 [RBPSUH]/121323806 [RBPSUH].
- The complex of hdac1/121315468 [HDAC1_2]/121317577 [HDAC1_2] + 121297252 [CTBP] group (121297252 [CTBP], 121321769 [CTBP], 121324447 [CTBP], 121325404 [CTBP], 121325629 [CTBP], 121330963 [CTBP]) inhibits rbpjb/121320203 [RBPSUH]/121323806 [RBPSUH].
- 121327435 [HES1] group (121322569 [HES1], 121327435 [HES1], 121328254 [HES1], 121328271 [HES1]) inhibits rbpjb/121320203 [RBPSUH]/121323806 [RBPSUH].
- The complex of hdac1/121315468 [HDAC1_2]/121317577 [HDAC1_2] + 121294393 [GRO] group (121294393 [GRO], 121298952 [GRO], 121299012 [GRO], 121299229 [GRO], 121300636 [GRO], 121300637 [GRO], 121301320 [GRO], 121301322 [GRO], 121318782 [GRO], 121318796 [GRO]) inhibits rbpjb/121320203 [RBPSUH]/121323806 [RBPSUH].
- The complex of hdac1/121315468 [HDAC1_2]/121317577 [HDAC1_2] + cirsr + 121297194 [NCOR2]/121299848 [NCOR2] inhibits rbpjb/121320203 [RBPSUH]/121323806 [RBPSUH].
- 121309615 [NRARP] inhibits rbpjb/121320203 [RBPSUH]/121323806 [RBPSUH].
- 121325570 [ATXN1] inhibits rbpjb/121320203 [RBPSUH]/121323806 [RBPSUH].

Genes
- 121305697: segment polarity protein dishevelled [K02353]
- 121306550: segment polarity protein dishevelled [K02353]
- 121322921: segment polarity protein dishevelled [K02353]
- 121326761: segment polarity protein dishevelled [K02353]
- dvl1a (121329152): segment polarity protein dishevelled homolog DVL-1 [K02353]
- 121297252: C-terminal-binding protein 2-like [K04496; EC 1.1.1.428]
- 121321769: uncharacterized protein LOC121321769 isoform X1 [K04496; EC 1.1.1.428]
- 121324447: C-terminal-binding protein 2-like [K04496; EC 1.1.1.428]
- 121325404: uncharacterized protein LOC121325404 isoform X1 [K04496; EC 1.1.1.428]
- 121325629: C-terminal-binding protein 1 isoform X1 [K04496; EC 1.1.1.428]
- 121330963: C-terminal-binding protein 1-like isoform X1 [K04496; EC 1.1.1.428]
- 121294393: groucho [K04497]
- 121298952: groucho [K04497]
- 121299012: groucho [K04497]
- 121299229: groucho [K04497]
- 121300636: groucho [K04497]
- 121300637: groucho [K04497]
- 121301320: groucho [K04497]
- 121301322: groucho [K04497]
- 121318782: groucho [K04497]
- 121318796: groucho [K04497]
- 121300700: CREB-binding protein-like isoform X1 [K04498; EC 2.3.1.48]
- 121301211: CREB-binding protein-like [K04498; EC 2.3.1.48]
- 121306077: LOW QUALITY PROTEIN: histone acetyltransferase p300-like [K04498; EC 2.3.1.48]
- 121331048: CREB-binding protein-like isoform X1 [K04498; EC 2.3.1.48]
- 121324431: presenilin 1 [K04505; EC 3.4.23.-]
- 121329794: presenilin 1 [K04505; EC 3.4.23.-]
- 121317217: presenilin-2-like isoform X1 [K04522; EC 3.4.23.-]
- 121298016: E3 ubiquitin-protein ligase Itchy isoform X1 [K05632; EC 2.3.2.26]
- 121319263: E3 ubiquitin-protein ligase Itchy-like isoform X1 [K05632; EC 2.3.2.26]
- 121295762: beta-1,3-N-acetylglucosaminyltransferase radical fringe-like [K05948; EC 2.4.1.222]
- 121296349: beta-1,3-N-acetylglucosaminyltransferase radical fringe-like [K05948; EC 2.4.1.222]
- lfng (121300883): beta-1,3-N-acetylglucosaminyltransferase lunatic fringe [K05948; EC 2.4.1.222]
- 121306163: beta-1,3-N-acetylglucosaminyltransferase manic fringe-like [K05948; EC 2.4.1.222]
- 121331145: beta-1,3-N-acetylglucosaminyltransferase lunatic fringe-like [K05948; EC 2.4.1.222]
- dll4 (121330139): delta-like protein 4 [K06051]
- 121303822: protein jagged-1 [K06052]
- 121304885: protein jagged-1-like [K06052]
- 121316096: protein jagged-1b-like [K06052]
- 121317222: protein jagged-1b-like isoform X1 [K06052]
- 121320203: recombining binding protein suppressor of hairless-like protein [K06053]
- 121323806: suppressor of hairless protein homolog isoform X1 [K06053]
- rbpjb (121328737): recombination signal binding protein for immunoglobulin kappa J region b [K06053]
- 121322569: transcription factor HES-1-like [K06054]
- 121327435: transcription factor HES-1-like isoform X1 [K06054]
- 121328254: transcription factor HES-4-B-like [K06054]
- 121328271: transcription factor HES-4-B-like [K06054]
- 121310168: transcription factor HES-5-like [K06055]
- 121310169: transcription factor HES-5-like [K06055]
- 121310170: transcription factor HES-5-like [K06055]
- 121310171: transcription factor HES-5-like [K06055]
- 121310172: transcription factor HES-5-like [K06055]
- 121312260: transcription factor HES-5-like [K06055]
- 121312261: transcription factor HES-5-like [K06055]
- 121312262: transcription factor HES-5-like [K06055]
- 121312263: transcription factor HES-5-like [K06055]
- 121312264: transcription factor HES-5-like [K06055]
- 121312265: transcription factor HES-5-like [K06055]
- 121312266: transcription factor HES-5-like [K06055]
- 121312682: transcription factor HES-5-like [K06055]
- 121328448: transcription factor HES-5-like isoform X1 [K06055]
- 121328573: transcription factor HES-5-like [K06055]
- 121328574: transcription factor HES-5-like [K06055]
- 121328575: transcription factor HES-5-like [K06055]
- 121328576: transcription factor HES-5-like [K06055]
- 121329102: transcription factor HES-5-like [K06055]
- 121329176: transcription factor HES-5-like [K06055]
- 121329178: transcription factor HES-5-like [K06055]
- 121329188: transcription factor HES-5-like [K06055]
- 121329211: transcription factor HES-5-like [K06055]
- 121329212: transcription factor HES-5-like [K06055]
- 121329747: protein numb homolog isoform X1 [K06057]
- 121297279: E3 ubiquitin-protein ligase DTX1-like [K06058; EC 2.3.2.27]
- 121299432: E3 ubiquitin-protein ligase DTX1-like [K06058; EC 2.3.2.27]
- 121302409: E3 ubiquitin-protein ligase DTX4-like [K06058; EC 2.3.2.27]
- 121307188: E3 ubiquitin-protein ligase DTX4-like [K06058; EC 2.3.2.27]
- dtx2 (121308463): probable E3 ubiquitin-protein ligase DTX2 isoform X1 [K06058; EC 2.3.2.27]
- 121309001: probable E3 ubiquitin-protein ligase DTX3 [K06058; EC 2.3.2.27]
- dtx3 (121309015): probable E3 ubiquitin-protein ligase DTX3 isoform X1 [K06058; EC 2.3.2.27]
- 121309047: E3 ubiquitin-protein ligase DTX3L-like isoform X1 [K06058; EC 2.3.2.27]
- si:dkey-3h3.3 (121314125): E3 ubiquitin-protein ligase DTX3L [K06058; EC 2.3.2.27]
- 121315402: disintegrin and metalloproteinase domain-containing protein 17-like isoform X1 [K06059; EC 3.4.24.86]
- adam17b (121317536): disintegrin and metalloproteinase domain-containing protein 17 [K06059; EC 3.4.24.86]
- 121301715: histone acetyltransferase KAT2A isoform X1 [K06062; EC 2.3.1.48]
- 121315138: histone acetyltransferase KAT2B-like isoform X1 [K06062; EC 2.3.1.48]
- 121324061: histone acetyltransferase KAT2A-like isoform X1 [K06062; EC 2.3.1.48]
- 121324217: SNW domain-containing protein 1-like [K06063]
- 121330195: SNW domain-containing protein 1 [K06063]
- 121297194: nuclear receptor corepressor 2-like isoform X1 [K06065]
- 121299848: nuclear receptor corepressor 2-like isoform X1 [K06065]
- cirsr (121322214): CBF1 interacting corepressor [K06066]
- hdac1 (121308348): histone deacetylase 1 [K06067; EC 3.5.1.98]
- 121315468: histone deacetylase 2-like [K06067; EC 3.5.1.98]
- 121317577: histone deacetylase 2 isoform X1 [K06067; EC 3.5.1.98]
- psenen (121298588): presenilin enhancer 2 [K06170]
- 121304266: presenilin enhancer 2 [K06170]
- ncstn (121302404): nicastrin [K06171]
- 121294789: gamma-secretase subunit Aph-1b [K06172]
- 121301778: gamma-secretase subunit Aph-1b-like [K06172]
- heyl (121303272): hairy\/enhancer-of-split related with YRPW motif-like protein [K09091]
- hey1 (121314611): hairy\/enhancer-of-split related with YRPW motif protein 1 [K09091]
- 121315802: hairy\/enhancer-of-split related with YRPW motif protein 2-like isoform X1 [K09091]
- 121316910: hairy\/enhancer-of-split related with YRPW motif protein 2-like [K09091]
- notch3 (121304545): neurogenic locus notch homolog protein 3 [K20995]
- 121324360: jagged-2 [K21635]
- jag2b (121330062): jagged-2 [K21635]
- 121325570: ataxin-1-like [K23616]
- 121328693: msx2-interacting protein-like isoform X1 [K25100]
- 121328714: msx2-interacting protein-like isoform X1 [K25100]
- 121309615: Notch-regulated ankyrin repeat-containing protein [K26480]
